Organism: Ideonella dechloratans. Proteins placed by automatic annotation (unreviewed entries).

Sub-pathway: dimethylallyl diphosphate from (2E)-4-hydroxy-3-methylbutenyl diphosphate
Step 1 of 1: 4-hydroxy-3-methylbut-2-enyl diphosphate reductase (EC 1.17.7.4). Genes: ispH (F7Q92_10150, A0A643FBR3)
  isopentenyl diphosphate + 2 oxidized [2Fe-2S]-[ferredoxin] + H2O = (2E)-4-hydroxy-3-methylbut-2-enyl diphosphate + 2 reduced [2Fe-2S]-[ferredoxin] + 2 H(+) [RHEA:24488]
  dimethylallyl diphosphate + 2 oxidized [2Fe-2S]-[ferredoxin] + H2O = (2E)-4-hydroxy-3-methylbut-2-enyl diphosphate + 2 reduced [2Fe-2S]-[ferredoxin] + 2 H(+) [RHEA:24825]

Pathway: dimethylallyl diphosphate biosynthesis (isoprenoid biosynthesis) in Ideonella dechloratans.
